Regulon: Cagra.9562s0001 targets (part 2 of 2)
Species: Capsella grandiflora
Database: PlantRegMap
Method: promoter motif matches that lie in conserved elements or pass the FunTFBS conservation filter

Targets with a motif in a conserved element, continued:
Cagra.2235s0039, Cagra.2455s0003, Cagra.2374s0003, Cagra.4395s0022, Cagra.6307s0006, Cagra.0605s0108, Cagra.0891s0087, Cagra.0925s0030, Cagra.26283s0004, Cagra.2495s0016, Cagra.20992s0002, Cagra.0402s0022, Cagra.2897s0020, Cagra.5641s0041, Cagra.7094s0020, Cagra.2471s0047, Cagra.24049s0002, Cagra.1317s0025, Cagra.5323s0009, Cagra.1195s0016, Cagra.0202s0061, Cagra.0917s0057, Cagra.0925s0010, Cagra.0631s0007, Cagra.1508s0091,
Cagra.1968s0052, Cagra.2848s0060, Cagra.2281s0021, Cagra.7254s0019, Cagra.1508s0154, Cagra.2552s0026, Cagra.0086s0057, Cagra.0027s0015, Cagra.0716s0090, Cagra.4395s0090, Cagra.1451s0004, Cagra.0277s0013, Cagra.2240s0022, Cagra.1968s0148, Cagra.6617s0004, Cagra.1508s0073, Cagra.0483s0009, Cagra.1415s0006, Cagra.1742s0049, Cagra.2178s0004, Cagra.1508s0086, Cagra.0509s0003, Cagra.1742s0021, Cagra.1681s0027, Cagra.1704s0005,
Cagra.3392s0014, Cagra.13170s0003, Cagra.0381s0001, Cagra.1670s0030, Cagra.4011s0002, Cagra.2935s0005, Cagra.4701s0005, Cagra.3359s0009, Cagra.2186s0002, Cagra.0265s0005, Cagra.3356s0077, Cagra.4395s0184, Cagra.1111s0008, Cagra.2240s0032, Cagra.1535s0009, Cagra.0434s0023, Cagra.10427s0027, Cagra.10664s0001, Cagra.2117s0002, Cagra.0537s0004, Cagra.1111s0006, Cagra.2420s0006, Cagra.1225s0041, Cagra.3364s0005, Cagra.6160s0009,
Cagra.2197s0008, Cagra.0897s0019, Cagra.1300s0002, Cagra.1642s0093, Cagra.14503s0001, Cagra.4306s0007, Cagra.2564s0006, Cagra.3924s0008, Cagra.0932s0012, Cagra.2471s0054, Cagra.2197s0032, Cagra.2662s0005, Cagra.2991s0032, Cagra.21839s0001, Cagra.0698s0013, Cagra.2238s0108, Cagra.4648s0002, Cagra.0263s0025, Cagra.8996s0016, Cagra.1361s0064, Cagra.6254s0009, Cagra.4395s0153, Cagra.2438s0022, Cagra.0096s0086, Cagra.2961s0020,
Cagra.2240s0021, Cagra.2381s0022, Cagra.4031s0009, Cagra.0537s0027, Cagra.1372s0004, Cagra.0570s0043, Cagra.3675s0002, Cagra.4395s0112, Cagra.1365s0066, Cagra.0891s0096, Cagra.15822s0004, Cagra.0495s0057, Cagra.3517s0004, Cagra.6414s0003, Cagra.22847s0001, Cagra.0712s0037, Cagra.2519s0029, Cagra.2460s0036, Cagra.3960s0007, Cagra.1725s0112, Cagra.0444s0005, Cagra.0228s0028, Cagra.2350s0025, Cagra.0753s0034, Cagra.0483s0048,
Cagra.0096s0074, Cagra.0799s0095, Cagra.1957s0003, Cagra.2552s0006, Cagra.1850s0024, Cagra.1744s0002, Cagra.6745s0010, Cagra.1103s0008, Cagra.0686s0031, Cagra.1659s0008, Cagra.0007s0094, Cagra.0493s0005, Cagra.8287s0008, Cagra.0799s0003, Cagra.0007s0049, Cagra.1365s0080, Cagra.3271s0009, Cagra.0926s0112, Cagra.3025s0005, Cagra.1772s0036, Cagra.16515s0002, Cagra.0248s0089, Cagra.0114s0009, Cagra.0664s0004, Cagra.1062s0027,
Cagra.14142s0001, Cagra.1671s0352, Cagra.0430s0058, Cagra.2471s0018, Cagra.9616s0004, Cagra.0316s0011, Cagra.0844s0023, Cagra.0993s0057, Cagra.4395s0137, Cagra.0133s0128, Cagra.1398s0040, Cagra.6943s0011, Cagra.11254s0002, Cagra.1508s0138, Cagra.3542s0009, Cagra.1671s0052, Cagra.0891s0097, Cagra.6624s0003, Cagra.1508s0172, Cagra.3501s0169, Cagra.0917s0052, Cagra.4003s0037, Cagra.0990s0010, Cagra.3356s0068, Cagra.0666s0019,
Cagra.2315s0005, Cagra.2641s0018, Cagra.2774s0002, Cagra.0380s0017, Cagra.2991s0009, Cagra.0605s0037, Cagra.0402s0042, Cagra.2552s0016, Cagra.0952s0013, Cagra.1671s0020, Cagra.4849s0020, Cagra.7529s0002, Cagra.0926s0024, Cagra.1472s0015, Cagra.2104s0005, Cagra.1085s0050, Cagra.13406s0004, Cagra.2374s0030, Cagra.0568s0014, Cagra.0133s0078, Cagra.2991s0008, Cagra.2897s0023, Cagra.6160s0026, Cagra.0612s0105, Cagra.7393s0008,
Cagra.3364s0020, Cagra.0690s0012, Cagra.2460s0052, Cagra.1225s0118, Cagra.1398s0015, Cagra.0090s0004, Cagra.0551s0039, Cagra.1632s0022, Cagra.0897s0091, Cagra.5588s0006, Cagra.1517s0020, Cagra.0456s0001, Cagra.4003s0010, Cagra.3744s0005, Cagra.1225s0077, Cagra.4031s0029, Cagra.0925s0021, Cagra.1696s0002, Cagra.0824s0057, Cagra.15542s0002, Cagra.0568s0211, Cagra.7354s0004, Cagra.0946s0027, Cagra.0537s0016, Cagra.0402s0023,
Cagra.0605s0083, Cagra.1226s0086, Cagra.0402s0006, Cagra.4239s0008, Cagra.1078s0005, Cagra.1772s0034, Cagra.4456s0016, Cagra.0202s0026, Cagra.3527s0008, Cagra.0114s0075, Cagra.2675s0010, Cagra.0946s0041, Cagra.0876s0008, Cagra.0926s0111, Cagra.0922s0011, Cagra.2197s0018, Cagra.2858s0005, Cagra.0596s0008, Cagra.6845s0056, Cagra.0202s0063, Cagra.3373s0052, Cagra.4739s0015, Cagra.0812s0005, Cagra.24049s0001, Cagra.3823s0010,
Cagra.1934s0002, Cagra.0796s0022, Cagra.0084s0056, Cagra.0860s0032, Cagra.2848s0022, Cagra.0483s0072, Cagra.4395s0064, Cagra.7974s0014, Cagra.4909s0050, Cagra.0925s0049, Cagra.2197s0026, Cagra.1725s0093, Cagra.7167s0010, Cagra.2374s0016, Cagra.2350s0045, Cagra.14002s0006, Cagra.6133s0026, Cagra.0549s0002, Cagra.0876s0030, Cagra.4396s0064, Cagra.1961s0027, Cagra.0926s0121, Cagra.0844s0014, Cagra.1597s0016, Cagra.1062s0049,
Cagra.5961s0002, Cagra.2776s0020, Cagra.0805s0008, Cagra.1365s0045, Cagra.2230s0002, Cagra.0239s0022, Cagra.2104s0004, Cagra.0495s0056, Cagra.1569s0016, Cagra.1968s0079, Cagra.0086s0042, Cagra.4395s0141, Cagra.2519s0009, Cagra.1569s0004, Cagra.1390s0010, Cagra.0380s0076, Cagra.0568s0111, Cagra.4909s0011, Cagra.0891s0090, Cagra.2897s0024, Cagra.0701s0023, Cagra.1078s0018, Cagra.6197s0008, Cagra.0239s0004, Cagra.0086s0055,
Cagra.5414s0002, Cagra.0418s0017, Cagra.2238s0109, Cagra.7053s0005, Cagra.0888s0035, Cagra.2197s0031, Cagra.6254s0022, Cagra.1595s0011, Cagra.0926s0029, Cagra.2848s0070, Cagra.1080s0016, Cagra.4306s0020, Cagra.2240s0053, Cagra.4715s0007, Cagra.0381s0008, Cagra.3807s0060, Cagra.0255s0042, Cagra.3501s0011, Cagra.0202s0031, Cagra.1365s0034, Cagra.0891s0095, Cagra.0003s0007, Cagra.0926s0072, Cagra.1504s0046, Cagra.3373s0038,
Cagra.2104s0009, Cagra.3960s0006, Cagra.1642s0054, Cagra.9598s0001, Cagra.2374s0002, Cagra.5641s0040, Cagra.4003s0022, Cagra.0342s0005, Cagra.2493s0002, Cagra.0114s0053, Cagra.2350s0079, Cagra.1681s0051, Cagra.5447s0007, Cagra.2337s0005, Cagra.1718s0019, Cagra.1202s0005, Cagra.0450s0013, Cagra.3359s0003, Cagra.1195s0022, Cagra.6788s0006, Cagra.3501s0064, Cagra.0993s0022, Cagra.0380s0049, Cagra.3108s0001, Cagra.4395s0124,
Cagra.2564s0024, Cagra.0609s0005, Cagra.1317s0024, Cagra.2625s0014, Cagra.6624s0036, Cagra.6314s0001, Cagra.5961s0003, Cagra.0026s0078, Cagra.1597s0014, Cagra.4153s0014, Cagra.3782s0019, Cagra.6160s0037, Cagra.14155s0001, Cagra.2625s0017, Cagra.5249s0001, Cagra.9616s0001, Cagra.0179s0019, Cagra.13611s0003, Cagra.5497s0012, Cagra.2306s0026, Cagra.4205s0009, Cagra.4395s0173, Cagra.6160s0036, Cagra.3264s0014, Cagra.0086s0025,
Cagra.3427s0001, Cagra.0301s0025, Cagra.0053s0008, Cagra.0757s0005, Cagra.2637s0010, Cagra.2637s0017, Cagra.1671s0275, Cagra.4235s0006, Cagra.1361s0016, Cagra.0751s0023, Cagra.2495s0002, Cagra.0434s0053, Cagra.0549s0001, Cagra.0418s0015, Cagra.1225s0086, Cagra.0568s0196, Cagra.0053s0007, Cagra.11598s0009, Cagra.1629s0011, Cagra.3501s0145, Cagra.4395s0093, Cagra.2281s0004, Cagra.1671s0086, Cagra.3060s0004, Cagra.7352s0005,
Cagra.3373s0016, Cagra.0450s0014, Cagra.1655s0030, Cagra.8551s0004, Cagra.0993s0024, Cagra.1517s0037, Cagra.1595s0014, Cagra.1561s0064, Cagra.5146s0003, Cagra.6946s0002, Cagra.1390s0011, Cagra.5163s0010, Cagra.1629s0080, Cagra.4190s0020, Cagra.1876s0003, Cagra.3528s0010, Cagra.1508s0052, Cagra.0753s0010, Cagra.2636s0028, Cagra.1504s0012, Cagra.0427s0008, Cagra.1305s0020, Cagra.0568s0078, Cagra.3807s0006, Cagra.0712s0017,
Cagra.8287s0009, Cagra.2774s0015, Cagra.4138s0026, Cagra.1968s0101, Cagra.1961s0066, Cagra.8400s0002, Cagra.0154s0003, Cagra.1681s0023, Cagra.1695s0006, Cagra.1535s0020, Cagra.0666s0014, Cagra.5641s0029, Cagra.4739s0010, Cagra.4395s0205, Cagra.0454s0013, Cagra.0417s0007, Cagra.6254s0017, Cagra.0897s0015, Cagra.4961s0003, Cagra.1642s0052, Cagra.2991s0016, Cagra.0248s0009, Cagra.11598s0001, Cagra.1744s0016, Cagra.2515s0063,
Cagra.8694s0002, Cagra.3166s0060, Cagra.0917s0061, Cagra.5770s0008, Cagra.0925s0066, Cagra.4095s0003, Cagra.1626s0048, Cagra.2662s0006, Cagra.1155s0001, Cagra.0712s0018, Cagra.2236s0022, Cagra.1822s0030, Cagra.0578s0080, Cagra.0666s0031, Cagra.7053s0009, Cagra.25155s0001, Cagra.0495s0069, Cagra.1986s0002, Cagra.1642s0042, Cagra.0495s0062, Cagra.0753s0041, Cagra.2235s0030, Cagra.1036s0049, Cagra.13389s0013, Cagra.0799s0020,
Cagra.2306s0025, Cagra.21650s0001, Cagra.15036s0008, Cagra.1671s0096, Cagra.0402s0021, Cagra.1189s0049, Cagra.13170s0009, Cagra.1725s0064, Cagra.1399s0007, Cagra.0578s0021, Cagra.0050s0104, Cagra.6845s0033, Cagra.1725s0017, Cagra.7042s0001, Cagra.0263s0022, Cagra.1718s0008, Cagra.0917s0007, Cagra.0083s0006, Cagra.9701s0004, Cagra.1681s0052, Cagra.1742s0039, Cagra.4003s0048, Cagra.0834s0002, Cagra.1952s0027, Cagra.0612s0088,
Cagra.0342s0006, Cagra.4031s0037, Cagra.7286s0001, Cagra.5647s0005, Cagra.0993s0060, Cagra.0834s0049, Cagra.5414s0004, Cagra.1777s0040, Cagra.1225s0100, Cagra.0086s0001, Cagra.0846s0001, Cagra.0897s0085, Cagra.3957s0006, Cagra.1013s0005, Cagra.1383s0018, Cagra.0133s0041, Cagra.1695s0015, Cagra.0483s0059, Cagra.2848s0048, Cagra.0537s0028, Cagra.0596s0021, Cagra.1226s0091, Cagra.1111s0013, Cagra.0228s0042, Cagra.1681s0002,
Cagra.5249s0025, Cagra.1085s0072, Cagra.1074s0002, Cagra.0917s0010, Cagra.0698s0009, Cagra.20650s0002, Cagra.2108s0005, Cagra.0751s0015, Cagra.2991s0024, Cagra.2231s0028, Cagra.3924s0010, Cagra.0434s0048, Cagra.6170s0015, Cagra.0568s0079, Cagra.0897s0020, Cagra.1742s0048, Cagra.7286s0012, Cagra.6254s0008, Cagra.3262s0020, Cagra.0884s0014, Cagra.3745s0019, Cagra.1671s0228, Cagra.0799s0081, Cagra.0566s0002, Cagra.4894s0022,
Cagra.3432s0012, Cagra.0430s0028, Cagra.3356s0013, Cagra.0007s0072, Cagra.11220s0005, Cagra.0154s0020, Cagra.2848s0001, Cagra.3344s0001, Cagra.15822s0015, Cagra.0568s0110, Cagra.9490s0011, Cagra.0558s0001, Cagra.1361s0032, Cagra.0917s0011, Cagra.0096s0008, Cagra.0418s0016, Cagra.0605s0032, Cagra.2692s0022, Cagra.3501s0170, Cagra.1671s0232, Cagra.4031s0016, Cagra.7526s0025, Cagra.1968s0128, Cagra.0167s0009, Cagra.2969s0006,
Cagra.1671s0210, Cagra.4138s0040, Cagra.1714s0013, Cagra.0639s0002, Cagra.0690s0025, Cagra.0952s0002, Cagra.11598s0010, Cagra.4190s0002, Cagra.2097s0019, Cagra.0084s0005, Cagra.3517s0049, Cagra.1772s0035, Cagra.2098s0072, Cagra.2383s0009, Cagra.2935s0004, Cagra.2098s0009, Cagra.0450s0012, Cagra.4290s0018, Cagra.0495s0072, Cagra.1504s0028, Cagra.2519s0019, Cagra.1202s0010, Cagra.0551s0032, Cagra.6942s0038, Cagra.16771s0003,
Cagra.0897s0073, Cagra.7355s0001, Cagra.1569s0024, Cagra.2519s0044, Cagra.13768s0014, Cagra.0495s0073, Cagra.6942s0015, Cagra.29212s0001, Cagra.1772s0024, Cagra.1725s0054, Cagra.0578s0024, Cagra.0050s0052, Cagra.1912s0005, Cagra.3675s0017, Cagra.2310s0001, Cagra.2350s0068, Cagra.0820s0002, Cagra.0605s0067, Cagra.2252s0012, Cagra.10917s0002, Cagra.1131s0007, Cagra.0824s0034, Cagra.6777s0023, Cagra.10510s0004, Cagra.23907s0010,
Cagra.0004s0027, Cagra.0434s0050, Cagra.11216s0006, Cagra.0824s0001, Cagra.20893s0011, Cagra.2481s0004, Cagra.1508s0090, Cagra.3545s0007, Cagra.1642s0099, Cagra.6891s0003, Cagra.0380s0066, Cagra.0050s0029, Cagra.3527s0025, Cagra.0578s0037, Cagra.7365s0002, Cagra.0404s0002, Cagra.0799s0067, Cagra.0495s0007, Cagra.1383s0019, Cagra.0605s0105, Cagra.9757s0010, Cagra.9908s0003, Cagra.0402s0014, Cagra.0483s0046, Cagra.4268s0001,
Cagra.2471s0030, Cagra.10445s0008, Cagra.0277s0001, Cagra.0824s0002, Cagra.2181s0013, Cagra.0824s0092, Cagra.2315s0012, Cagra.3706s0023, Cagra.0277s0010, Cagra.0277s0029, Cagra.8193s0003, Cagra.0316s0070, Cagra.3285s0005, Cagra.0007s0071, Cagra.4909s0013, Cagra.3356s0072, Cagra.0926s0117, Cagra.4395s0045, Cagra.6664s0001, Cagra.0897s0090, Cagra.6952s0013, Cagra.2315s0004, Cagra.0897s0028, Cagra.8005s0015, Cagra.2495s0015,
Cagra.3501s0121, Cagra.1777s0026, Cagra.1036s0041, Cagra.2460s0032, Cagra.5070s0013, Cagra.4348s0015, Cagra.8694s0003, Cagra.1225s0076, Cagra.0355s0003, Cagra.2961s0031, Cagra.2281s0022, Cagra.1725s0071, Cagra.0094s0007, Cagra.1629s0049, Cagra.0682s0004, Cagra.3598s0014, Cagra.0202s0034, Cagra.0133s0105, Cagra.0712s0022, Cagra.2350s0104, Cagra.0612s0022, Cagra.0686s0032, Cagra.6624s0004, Cagra.9801s0001, Cagra.14026s0005,
Cagra.0239s0069, Cagra.9801s0018, Cagra.3706s0022, Cagra.0007s0047, Cagra.1365s0001, Cagra.4243s0024, Cagra.3706s0027, Cagra.1822s0025, Cagra.20893s0006, Cagra.4395s0033, Cagra.0558s0007, Cagra.0483s0058, Cagra.2495s0003, Cagra.0799s0015, Cagra.1232s0006, Cagra.0612s0017, Cagra.1036s0022, Cagra.0799s0014, Cagra.16435s0009, Cagra.7167s0005, Cagra.0259s0001, Cagra.1671s0048, Cagra.0334s0020, Cagra.0932s0005, Cagra.3641s0018,
Cagra.0917s0058, Cagra.0077s0009, Cagra.1626s0027, Cagra.12385s0009, Cagra.7526s0001, Cagra.1383s0056, Cagra.0567s0020, Cagra.7352s0006, Cagra.1317s0079, Cagra.0551s0036, Cagra.3651s0004, Cagra.0605s0026, Cagra.7993s0008, Cagra.3060s0002, Cagra.4586s0003, Cagra.0050s0048, Cagra.0805s0009, Cagra.0596s0038, Cagra.0179s0008, Cagra.1336s0028, Cagra.0635s0031, Cagra.0380s0089, Cagra.1569s0022, Cagra.0952s0003, Cagra.2519s0017,
Cagra.2935s0006, Cagra.0613s0002, Cagra.3519s0032, Cagra.2098s0008, Cagra.0083s0002, Cagra.4082s0003, Cagra.1629s0043, Cagra.4715s0006, Cagra.2179s0036, Cagra.2991s0029, Cagra.0799s0031, Cagra.4456s0013, Cagra.0666s0037, Cagra.0050s0030, Cagra.5414s0036, Cagra.0769s0024, Cagra.4122s0003, Cagra.5118s0023, Cagra.1674s0003, Cagra.0244s0004, Cagra.23565s0010, Cagra.2848s0019, Cagra.9017s0010, Cagra.1671s0310, Cagra.4138s0029,
Cagra.0922s0006, Cagra.15036s0045, Cagra.4298s0001, Cagra.3356s0067, Cagra.2420s0015, Cagra.0114s0024, Cagra.1085s0001, Cagra.11216s0009, Cagra.23565s0011, Cagra.1725s0102, Cagra.1013s0043, Cagra.1671s0384, Cagra.5013s0009, Cagra.3807s0030, Cagra.2471s0005, Cagra.4003s0014, Cagra.0117s0017, Cagra.0698s0021, Cagra.4395s0023, Cagra.0686s0076, Cagra.1637s0008, Cagra.0050s0071, Cagra.1504s0015, Cagra.16630s0007, Cagra.1968s0141,
Cagra.3373s0003, Cagra.1642s0050, Cagra.0909s0008, Cagra.6617s0011, Cagra.0736s0039, Cagra.0228s0010, Cagra.7458s0002, Cagra.1517s0027, Cagra.2641s0017, Cagra.0846s0021, Cagra.4247s0018, Cagra.0897s0061, Cagra.1317s0012, Cagra.0578s0014, Cagra.0578s0092, Cagra.2428s0008, Cagra.0959s0005, Cagra.10427s0014, Cagra.7242s0002, Cagra.6160s0021, Cagra.1757s0009, Cagra.2007s0032, Cagra.3501s0134, Cagra.0839s0004, Cagra.18459s0002,
Cagra.2515s0028, Cagra.12076s0005, Cagra.1725s0053, Cagra.3166s0062, Cagra.0812s0004, Cagra.10015s0001, Cagra.3166s0007, Cagra.3356s0079, Cagra.1671s0292, Cagra.0860s0023, Cagra.2281s0032, Cagra.1632s0007, Cagra.1508s0062, Cagra.1013s0018, Cagra.0925s0056, Cagra.1504s0050, Cagra.0090s0025, Cagra.7662s0001, Cagra.2383s0012, Cagra.4686s0017, Cagra.27134s0001, Cagra.4622s0007, Cagra.1262s0002, Cagra.5647s0018, Cagra.0483s0070,
Cagra.1268s0006, Cagra.0698s0027, Cagra.1953s0001, Cagra.3782s0010, Cagra.0062s0035, Cagra.1725s0016, Cagra.0096s0071, Cagra.5414s0010, Cagra.1671s0249, Cagra.0612s0042, Cagra.1981s0006, Cagra.7234s0004, Cagra.0418s0018, Cagra.2515s0062, Cagra.1629s0003, Cagra.2230s0005, Cagra.0083s0003, Cagra.4586s0007, Cagra.1080s0004, Cagra.1642s0103, Cagra.2007s0021, Cagra.0568s0155, Cagra.0316s0029, Cagra.2314s0002, Cagra.3262s0002,
Cagra.3834s0008, Cagra.1383s0084, Cagra.3976s0001, Cagra.10304s0015, Cagra.1968s0048, Cagra.1013s0024, Cagra.6011s0011, Cagra.1013s0056, Cagra.4247s0017, Cagra.23907s0011, Cagra.4395s0218, Cagra.5647s0024, Cagra.1535s0019, Cagra.0338s0022, Cagra.5627s0006, Cagra.13768s0013, Cagra.9785s0002, Cagra.0050s0116, Cagra.1968s0105, Cagra.1659s0007, Cagra.0277s0014, Cagra.3166s0074, Cagra.1642s0067, Cagra.0993s0073, Cagra.1725s0046,
Cagra.1681s0003, Cagra.3793s0015, Cagra.0805s0012, Cagra.3356s0044, Cagra.0894s0004, Cagra.7234s0003, Cagra.2516s0014, Cagra.4093s0022, Cagra.6594s0023, Cagra.4348s0008, Cagra.0427s0015, Cagra.0876s0027, Cagra.0664s0057, Cagra.1671s0201, Cagra.0568s0201, Cagra.0925s0023, Cagra.7654s0007, Cagra.2481s0016, Cagra.2418s0008, Cagra.0925s0011, Cagra.12562s0001, Cagra.0434s0051, Cagra.3527s0062, Cagra.2007s0047, Cagra.0691s0003,
Cagra.0248s0125, Cagra.3527s0029, Cagra.0080s0008, Cagra.0853s0006, Cagra.10726s0007, Cagra.0334s0005, Cagra.7352s0012, Cagra.2418s0023, Cagra.1671s0209, Cagra.1451s0009, Cagra.4205s0004, Cagra.0147s0044, Cagra.1597s0017, Cagra.6617s0010, Cagra.0701s0016, Cagra.2799s0004, Cagra.2515s0013, Cagra.1317s0072, Cagra.0891s0028, Cagra.2236s0021, Cagra.3346s0023, Cagra.0096s0050, Cagra.5497s0020, Cagra.0926s0071, Cagra.0205s0009,
Cagra.3501s0027, Cagra.6133s0010, Cagra.7094s0015, Cagra.0824s0031, Cagra.4031s0036, Cagra.4396s0066, Cagra.0380s0074, Cagra.5954s0011, Cagra.1569s0014, Cagra.2961s0049, Cagra.0570s0004, Cagra.0448s0048, Cagra.0342s0028, Cagra.0050s0133, Cagra.10198s0003, Cagra.1696s0052, Cagra.10277s0001, Cagra.0664s0061, Cagra.0612s0084, Cagra.0605s0013, Cagra.0003s0014, Cagra.0167s0010, Cagra.0568s0202, Cagra.1195s0014, Cagra.0684s0025,
Cagra.6133s0033, Cagra.3373s0046, Cagra.0824s0123, Cagra.0578s0023, Cagra.0007s0042, Cagra.4909s0029, Cagra.8005s0026, Cagra.1036s0047, Cagra.1671s0183, Cagra.16435s0021, Cagra.1365s0033, Cagra.2306s0029, Cagra.0062s0034, Cagra.3160s0003, Cagra.1772s0017, Cagra.6254s0006, Cagra.20132s0010, Cagra.1681s0026, Cagra.0568s0045, Cagra.1150s0006, Cagra.2350s0034, Cagra.4093s0015, Cagra.1629s0018, Cagra.2238s0047, Cagra.1194s0073,
Cagra.4395s0009, Cagra.4343s0001, Cagra.4069s0005, Cagra.1226s0072, Cagra.1365s0048, Cagra.3375s0002, Cagra.6757s0004, Cagra.2913s0008, Cagra.1508s0039, Cagra.2097s0017, Cagra.4734s0005, Cagra.0537s0023, Cagra.1427s0002, Cagra.14044s0004, Cagra.0578s0081, Cagra.2007s0024, Cagra.3134s0008, Cagra.13768s0015, Cagra.5131s0009, Cagra.1822s0023, Cagra.2197s0003, Cagra.1822s0035, Cagra.0133s0104, Cagra.2098s0073, Cagra.1642s0027,
Cagra.1671s0308, Cagra.0666s0043, Cagra.3517s0053, Cagra.1085s0002, Cagra.0418s0011, Cagra.0666s0011, Cagra.1036s0067, Cagra.7234s0002, Cagra.1365s0011, Cagra.1595s0034, Cagra.18121s0002, Cagra.0878s0005, Cagra.0645s0021, Cagra.1305s0031, Cagra.3501s0057, Cagra.0712s0027, Cagra.4395s0119, Cagra.3501s0043
